One subsystem of EMBL GEMs Polaribacter vadi LPB0003, a genome-scale metabolic model of Polaribacter vadi LPB0003: 3 reactions and 1 gene.
The model file names no subsystems; reactions are grouped by the subsystem or pathway that their identifiers have in BiGG, VMH, KEGG or MetaCyc, so a group may be only a fragment of its pathway.

- 149 H2O + Galactomannan (n=600 repeat units mannose, alpha-1,4 man) → 150 Galactomannan(n=4 repeat units mannose, alpha-1,4 man) in the extracellular space. Hydrolysis of galactomannan (extracellular), encoded by WP_083187208.1.
- 99 H2O + Galactomannan (n=600 repeat units mannose, alpha-1,4 man) → 100 Galactomannan(n=6 repeat units mannose, alpha-1,4 man) in the extracellular space. Hydrolysis of galactomannan (extracellular), encoded by WP_083187208.1.
- 124 H2O + Galactomannan (n=600 repeat units mannose, alpha-1,4 man) → 75 Galactomannan(n=4 repeat units mannose, alpha-1,4 man) + 50 Galactomannan(n=6 repeat units mannose, alpha-1,4 man) in the extracellular space. Hydrolysis of galactomannan (extracellular), encoded by WP_083187208.1.

Subsystem: Mannan Metabolism